Nitrotoluene degradation - Massilia violaceinigra
KEGG pathway mass00633
Organism: Massilia violaceinigra (Prokaryotes > Bacteria > Betaproteobacteria > Massilia)
Derived from the reference map by orthology, which does not show that the pathway is active here.
Only part of this genome's gene assignments is listed here.
Class: Metabolism > Xenobiotics biodegradation and metabolism

## Reactions
- Trinitrotoluene => 4-Hydroxylamino-2,6-dinitrotoluene. Trinitrotoluene + 2 NADPH + 2 H+ <=> 4-Hydroxylamino-2,6-dinitrotoluene + 2 NADP+ + H2O (R08014, EC 1.-.-.-). Catalysed by N-ethylmaleimide reductase: CR152_25815.
- Trinitrotoluene => 4-Hydroxylamino-2,6-dinitrotoluene. Trinitrotoluene + 2 NADH + 2 H+ <=> 4-Hydroxylamino-2,6-dinitrotoluene + 2 NAD+ + H2O (R08017, EC 1.-.-.-). Catalysed by N-ethylmaleimide reductase: CR152_25815.
- Trinitrotoluene => 2-Hydroxylamino-4,6-dinitrotoluene. Trinitrotoluene + 2 NADH + 2 H+ <=> 2-Hydroxylamino-4,6-dinitrotoluene + 2 NAD+ + H2O (R08042, EC 1.-.-.-). Catalysed by N-ethylmaleimide reductase: CR152_25815.
